plasmalogen biosynthesis I (aerobic) in Pleurocladia lacustris
Subsystem of phaeogem Pleurocladia lacustris, a genome-scale metabolic model of Pleurocladia lacustris. It holds 10 reactions and 30 genes.

- a long-chain fatty acyl-CoA + glycerone phosphate → a 1-long-chain acyl-glycerone 3-phosphate + CoA in the cytosol. acyl-CoA:glycerone-phosphate O-acyltransferase, encoded by (P_lacustris_contig751_14129_1) or (P_lacustris_contig1510_3437_1) or (P_lacustris_contig2197_6472_1) or (P_lacustris_contig2197_6472_1 and P_lacustris_contig1510_3437_1) or (P_lacustris_contig115_1163_1).
- a 1-long-chain acyl-glycerone 3-phosphate + a long-chain fatty alcohol → a 1-alkyl-glycerone 3-phosphate + a long-chain fatty acid + H+ in the cytosol. 1-acyl-glycerone-3-phosphate:long-chain-alcohol O-3-phospho-2-oxopropanyltransferase, encoded by P_lacustris_contig1066_595_1.
- a 1-alkyl-glycerone 3-phosphate + NADPH + H+ → a 1-alkyl-sn-glycerol 3-phosphate + NADP+ in the cytosol. acyl/alkyl-DHAP reductase, encoded by P_lacustris_contig263_7885_1 and P_lacustris_contig263_7886_1.
- choline + ATP → H+ + phosphocholine + ADP in the cytosol. ATP:choline phosphotransferase, encoded by (P_lacustris_contig985_16153_1) or (P_lacustris_contig521_11620_1) or (P_lacustris_contig809_14671_1) or (P_lacustris_contig153_3540_1) or (P_lacustris_contig344_9195_1) or (P_lacustris_contig1746_4630_1).
- CTP + phosphocholine + H+ → CDP-choline + diphosphate in the cytosol. CTP:choline-phosphate cytidylyltransferase, encoded by (P_lacustris_contig159_3824_1) or (P_lacustris_contig1104_877_1) or (P_lacustris_contig441_10564_1).
- a 2-acyl-1-alkyl-sn-glycerol + CDP-choline → a plasmanylcholine + CMP + H+ in the cytosol. diacylglycerol cholinephosphotransferase, encoded by (P_lacustris_contig1051_489_1) or (P_lacustris_contig168_4301_1) or (P_lacustris_contig165_4157_1) or (P_lacustris_contig394_9897_1) or (P_lacustris_contig1051_489_1 and P_lacustris_contig168_4301_1).
- ethanolamine + ATP → H+ + O-phosphoethanolamine + ADP in the cytosol. ATP:ethanolamine O-phosphotransferase, encoded by (P_lacustris_contig809_14671_1) or (P_lacustris_contig344_9195_1) or (P_lacustris_contig521_11620_1) or (P_lacustris_contig985_16153_1) or (P_lacustris_contig153_3540_1) or (P_lacustris_contig1746_4630_1).
- a 2-acyl-1-alkyl-sn-glycerol 3-phosphate + H2O → a 2-acyl-1-alkyl-sn-glycerol + phosphate in the cytosol. RXN-17730, encoded by (P_lacustris_contig121_1568_1) or (P_lacustris_contig42_10279_1) or (P_lacustris_contig461_10840_1) or (P_lacustris_contig1722_4537_1) or (P_lacustris_contig26_7797_1 and P_lacustris_contig26_7796_1) or (P_lacustris_contig135_2468_1).
- CDP-ethanolamine + a 2-acyl-1-alkyl-sn-glycerol → CMP + H+ + a plasmanylethanolamine in the cytosol. RXN-17731, encoded by (P_lacustris_contig165_4157_1) or (P_lacustris_contig1039_394_1) or (P_lacustris_contig394_9897_1) or (P_lacustris_contig394_9897_1 and P_lacustris_contig165_4157_1) or (P_lacustris_contig948_15855_1).
- a plasmenylethanolamine + H2O → a 2-acyl-1-Z-alk-1-enyl-sn-glycerol + O-phosphoethanolamine + H+ in the cytosol. RXN-17734, encoded by P_lacustris_contig1490_3315_1.

Genes: P_lacustris_contig751_14129_1, P_lacustris_contig1510_3437_1, P_lacustris_contig2197_6472_1, P_lacustris_contig115_1163_1, P_lacustris_contig159_3824_1, P_lacustris_contig1104_877_1, P_lacustris_contig441_10564_1, P_lacustris_contig1066_595_1, P_lacustris_contig985_16153_1, P_lacustris_contig521_11620_1, P_lacustris_contig809_14671_1, P_lacustris_contig153_3540_1, P_lacustris_contig344_9195_1, P_lacustris_contig1746_4630_1, P_lacustris_contig263_7885_1, P_lacustris_contig263_7886_1, P_lacustris_contig121_1568_1, P_lacustris_contig42_10279_1, P_lacustris_contig461_10840_1, P_lacustris_contig1722_4537_1, P_lacustris_contig26_7797_1, P_lacustris_contig26_7796_1, P_lacustris_contig135_2468_1, P_lacustris_contig165_4157_1, P_lacustris_contig1039_394_1, P_lacustris_contig394_9897_1, P_lacustris_contig948_15855_1, P_lacustris_contig1051_489_1, P_lacustris_contig168_4301_1, P_lacustris_contig1490_3315_1